Protein biosynthesis > organelle machinery > plastidial ribosome > plastidial ribosome-associated proteins > ribosome biogenesis factor (CRASS)
Triticum aestivum, MapMan bin assignment (PLAZA 5.0)

Identifier: 17.7.2.3.3
Parent bin: Protein biosynthesis > organelle machinery > plastidial ribosome > plastidial ribosome-associated proteins

Genes assigned to this bin (3):
- LOC123133236 (uncharacterized LOC123133236)
- LOC123182031 (uncharacterized LOC123182031)
- LOC123055942 (uncharacterized LOC123055942)
